EMBL GEMs Virgibacillus subterraneus CGMCC 1 7734: Murein Recycling
Organism: Virgibacillus subterraneus CGMCC 1 7734
23 reactions and 12 genes.
The model file names no subsystems; reactions are grouped by the subsystem or pathway that their identifiers have in BiGG, VMH, KEGG or MetaCyc, so a group may be only a fragment of its pathway.

- H2O + Two disacharide linked murein units, pentapeptide crosslinked tetrapeptide (A2pm->D-ala) (middle of chain) => Two linked disacharide pentapeptide and tetrapeptide murein units (uncrosslinked, middle of chain) in the periplasm. Murein D,D-endopeptidase (murein5px4p) (periplasm), encoded by WP_092501689.1 or WP_092505233.1.
- H2O + Three disacharide linked murein units (tetrapeptide crosslinked tetrapeptide (A2pm->D-ala) & tetrapeptide corsslinked tetrapeptide (A2pm->D-ala)) (middle of chain) => Three disacharide linked murein units (tetrapeptide crosslinked tetrapeptide (A2pm->D-ala), one uncrosslinked tetrapaptide) (middle of chain) in the periplasm. Murein D,D-endopeptidase (murein4px4px4p) (periplasm), encoded by WP_092501689.1 or WP_092505233.1.
- Three disacharide linked murein units (tetrapeptide crosslinked tetrapeptide (A2pm->D-ala), one uncrosslinked tetrapaptide) (middle of chain) => N-Acetyl-D-glucosamine(anhydrous)N-Acetylmuramyl-tetrapeptide + Two disacharide linked murein units, tetrapeptide corsslinked tetrapeptide (A2pm->D-ala) (middle of chain) in the periplasm. Murein lytic transglycosylase (murein4px4p4p) (periplasm), encoded by WP_092501762.1 or WP_092503592.1.
- N-Acetyl-D-glucosamine(anhydrous)N-Acetylmuramyl-tetrapeptide + H2O => L-alanine-D-glutamate-meso-2,6-diaminoheptanedioate-D-alanine + N-Acetyl-D-glucosamine(anhydrous)N-Acetylmuramic acid in the periplasm. N-Acetyl-D-glucosamine(anhydrous)N-Acetylmuramyl-tetrapeptide amidase (periplasm), encoded by WP_092506357.1.
- N-Acetyl-D-glucosamine(anhydrous)N-Acetylmuramyl-tetrapeptide + H2O => D-Alanine + N-Acetyl-D-glucosamine(anhydrous)N-Acetylmuramyl-tripeptide in the periplasm. N-Acetyl-D-glucosamine(anhydrous)N-Acetylmuramyl-tetrapeptide L,D-carboxypeptidase (periplasmic), no gene assigned.
- N-Acetyl-D-glucosamine(anhydrous)N-Acetylmuramyl-tripeptide + H2O => L-alanine-D-glutamate-meso-2,6-diaminoheptanedioate + N-Acetyl-D-glucosamine(anhydrous)N-Acetylmuramic acid in the periplasm. N-Acetyl-D-glucosamine(anhydrous)N-Acetylmuramyl-tripeptide amidase (periplasm), encoded by WP_092506357.1.
- N-Acetyl-D-glucosamine(anhydrous)N-Acetylmuramyl-tripeptide [periplasm] + H+ [periplasm] => N-Acetyl-D-glucosamine(anhydrous)N-Acetylmuramyl-tripeptide [cytosol] + H+ [cytosol]. GlcNAc-anhMurNAc tripeptide transport in via proton symport (periplasm), no gene assigned.
- N-Acetyl-D-glucosamine(anhydrous)N-Acetylmuramyl-tripeptide + H2O => N-Acetyl-D-glucosamine + 1,6-anhydrous-N-Acetylmuramyl-tripeptide in the cytosol. N-Acetyl-D-glucosamine(anhydrous)N-Acetylmuramyl-tripeptide beta -1,4-N-acetylglucosaminidase, no gene assigned.
- N-Acetyl-D-glucosamine + ATP => N-Acetyl-D-glucosamine 6-phosphate + ADP + H+ in the cytosol. N-acetylglucosamine kinase (EC 2.7.1.59), no gene assigned.
- 1,6-anhydrous-N-Acetylmuramyl-tripeptide + H2O => L-alanine-D-glutamate-meso-2,6-diaminoheptanedioate + 1,6-anhydrous-N-Acetylmuramate in the cytosol. Anhydrous-N-Acetylmuramyl-tripeptide amidase, encoded by WP_092506357.1.
- L-alanine-D-glutamate-meso-2,6-diaminoheptanedioate + H2O => Meso-2,6-Diaminoheptanedioate + L-alanine-D-glutamate in the cytosol. L-alanyl-gamma-D-glutamyl-meso-diaminopimelate hydrolase, no gene assigned.
- L-alanine-D-glutamate <=> L-alanine-L-glutamate in the cytosol. L-alanyl-gamma-glutamate epimerase (EC 5.1.1.20), no gene assigned.
- L-alanine-L-glutamate + H2O => L-Alanine + L-Glutamate in the cytosol. L-alanyl-gamma-L-glutamate peptidase (EC 3.4.13.18), encoded by WP_092503869.1.
- L-alanine-D-glutamate-meso-2,6-diaminoheptanedioate + ATP + UDP-N-acetylmuramate => ADP + H+ + Phosphate + UDP-N-acetylmuramoyl-L-alanyl-D-gamma-glutamyl-meso-2,6-diaminopimelate in the cytosol. UDP-N-acetylmuramate:L-alanyl-gamma-D-glutamyl-meso-diaminopimelate ligase, no gene assigned.
- 1,6-anhydrous-N-Acetylmuramate + ATP + H2O => N-acetylmuramate 6-phosphate + ADP + H+ in the cytosol. 1,6-anhydrous-N-Acetylmuramate kinase, encoded by WP_092502966.1.
- N-Acetyl-D-glucosamine(anhydrous)N-Acetylmuramyl-tetrapeptide [periplasm] + H+ [periplasm] => N-Acetyl-D-glucosamine(anhydrous)N-Acetylmuramyl-tetrapeptide [cytosol] + H+ [cytosol]. GlcNAc-anhMurNAc tetrapeptide transport in via proton symport (periplasm), no gene assigned.
- N-Acetyl-D-glucosamine(anhydrous)N-Acetylmuramyl-tetrapeptide + H2O => D-Alanine + N-Acetyl-D-glucosamine(anhydrous)N-Acetylmuramyl-tripeptide in the cytosol. N-Acetyl-D-glucosamine(anhydrous)N-Acetylmuramyl-tetrapeptide L,D-carboxypeptidase, encoded by WP_092502290.1.
- H2O + Two disacharide linked murein units, tetrapeptide corsslinked tetrapeptide (A2pm->D-ala) (middle of chain) => Two linked disacharide tetrapeptide murein units (uncrosslinked, middle of chain) in the periplasm. Murein D,D-endopeptidase (murein4px4p) (periplasm), encoded by WP_092501689.1 or WP_092505233.1.
- Two linked disacharide tetrapeptide murein units (uncrosslinked, middle of chain) => 2 N-Acetyl-D-glucosamine(anhydrous)N-Acetylmuramyl-tetrapeptide in the periplasm. Murein lytic transglycosylase (murein4p4p) (periplasm), encoded by WP_092501762.1 or WP_092503592.1.
- H2O + Two disacharide linked murein units, tripeptide crosslinked tripeptide (A2pm->A2pm) (middle of chain) => Two linked disacharide tripeptide murein units (uncrosslinked, middle of chain) in the periplasm. Murein L,D-endopeptidase (murein3px3p) (periplasm), encoded by WP_092491173.1 or WP_092492434.1 or WP_092504285.1 or WP_092504974.1.
- Two linked disacharide tripeptide murein units (uncrosslinked, middle of chain) => 2 N-Acetyl-D-glucosamine(anhydrous)N-Acetylmuramyl-tripeptide in the periplasm. Murein lytic transglycosylase (murein3p3p) (periplasm), encoded by WP_092501762.1 or WP_092503592.1.
- H2O + Two disacharide linked murein units, pentapeptide corsslinked tripeptide (A2pm->A2pm) (middle of chain) => Two linked disacharide pentapeptide and tripeptide murein units (uncrosslinked, middle of chain) in the periplasm. Murein L,D-endopeptidase (murein5px3p) (periplasm), encoded by WP_092491173.1 or WP_092492434.1 or WP_092504285.1 or WP_092504974.1.
- Two linked disacharide tetrapeptide and tripeptide murein units (uncrosslinked, middle of chain) => N-Acetyl-D-glucosamine(anhydrous)N-Acetylmuramyl-tripeptide + N-Acetyl-D-glucosamine(anhydrous)N-Acetylmuramyl-tetrapeptide in the periplasm. Murein lytic transglycosylase (murein4p3p) (periplasm), encoded by WP_092501762.1 or WP_092503592.1.

Genes: WP_092506357.1, WP_092502290.1, WP_092502966.1, WP_092503869.1, WP_092501689.1, WP_092505233.1, WP_092491173.1, WP_092492434.1, WP_092504285.1, WP_092504974.1, WP_092501762.1, WP_092503592.1